Organism: Medicago truncatula
Source: MapMan bin assignment (PLAZA 5.0)

Genes assigned to this bin (2):
- Medtr4g074260
- Medtr7g027235

MapMan bin: Protein biosynthesis > ribosome biogenesis > large ribosomal subunit (LSU) > LSU proteome > component RPL7a
Identifier: 17.1.2.1.6
Parent bin: Protein biosynthesis > ribosome biogenesis > large ribosomal subunit (LSU) > LSU proteome
